Cysteine biosynthesis in Candidatus Endoriftia persephone

Genome GCF_023733635.1 (Gammaproteobacteria); 4 of 8 orthologous groups present.

- MET3, Sulfate adenylyltransferase small subunit (COG2046; EC 2.7.7.4): L0Y14_RS06615 (WP_005964387.1, 396 aa)
- CysC, Adenylylsulfate kinase (COG0529; EC 2.7.1.25): L0Y14_RS00155 (WP_006475142.1, 204 aa)
- CysE, Serine acetyltransferase (COG1045; EC 2.3.1.30): L0Y14_RS04420 (WP_006475191.1, 270 aa)
- CysK, Cysteine synthase (COG0031; EC 2.5.1.47): L0Y14_RS08015 (WP_006474422.1, 297 aa)
Not found in this genome: CysN (COG2895), CysH (COG0175), CysJ (COG0369), CysI (COG0155)
